Organism: Thalassolituus oleivorans MIL-1. Proteins placed by automatic annotation (unreviewed entries).

Member: cytochrome-c oxidase (EC 7.1.1.9). Genes: TOL_1999 (M5DSA4)
  4 Fe(II)-[cytochrome c] + O2 + 8 H(+)(in) = 4 Fe(III)-[cytochrome c] + 2 H2O + 4 H(+)(out) [RHEA:11436]
Other members. Genes: TOL_2002 (M5DSL3)

Pathway: oxidative phosphorylation (energy metabolism) in Thalassolituus oleivorans MIL-1.
